Organism: Gammaproteobacteria bacterium LSUCC0057. Proteins placed by automatic annotation (unreviewed entries).

Sub-pathway: 1-deoxy-D-xylulose 5-phosphate from D-glyceraldehyde 3-phosphate and pyruvate
Step 1 of 1: 1-deoxy-D-xylulose-5-phosphate synthase (EC 2.2.1.7). Genes: dxs (E3W66_09515, A0A4Y8UFS1)
  D-glyceraldehyde 3-phosphate + pyruvate + H(+) = 1-deoxy-D-xylulose 5-phosphate + CO2 [RHEA:12605]

Pathway: 1-deoxy-D-xylulose 5-phosphate biosynthesis (metabolic intermediate biosynthesis) in Gammaproteobacteria bacterium LSUCC0057.
